Vesicle trafficking > endocytic trafficking > ESCRT-mediated sorting > ESCRT-I complex > component VPS28
Brassica oleracea, MapMan bin assignment (PLAZA 5.0)

Identifier: 22.4.1.1.2
Parent bin: Vesicle trafficking > endocytic trafficking > ESCRT-mediated sorting > ESCRT-I complex

Genes assigned to this bin (3):
- BolC1t01502H
- BolC3t20607H
- BolC9t56114H
